Faucicola mancuniensis GVCNT2

Carbohydrate-active enzymes of this genome, by CAZy family (locus or protein name [GenBank protein]).
Taxonomy ID: 1309795
Lineage: cellular organisms; Bacteria; Pseudomonadati; Pseudomonadota; Gammaproteobacteria; Moraxellales; Moraxellaceae; Faucicola
Glycoside Hydrolases (GH) in 8 proteins; GlycosylTransferases (GT) in 22 proteins; Carbohydrate Esterases (CE) in 1 proteins; Carbohydrate-Binding Modules (CBM) in 6 proteins

GH3 (1): ACGTJS_00940 (NagZ) [XLZ74614.1]
GH19 (1): ACGTJS_11005 [XLZ75724.1]
GH23 (3): ACGTJS_12360 [XLZ74277.1]; ACGTJS_07765 [XLZ73428.1]; ACGTJS_08435 [XLZ73548.1]
GH23+CBM50+CBM50+CBM50+CBM50+CBM50+CBM50 (1): ACGTJS_10640 [XLZ73957.1]
GH103 (2): ACGTJS_05490 [XLZ75423.1]; ACGTJS_10110 [XLZ73860.1]
GT2 (3): ACGTJS_03960 [XLZ75155.1]; ACGTJS_10555 [XLZ73944.1]; ACGTJS_08705 [XLZ73600.1]
GT2+GT2 (1): ACGTJS_12485 [XLZ74302.1]
GT4 (1): ACGTJS_05395 [XLZ75405.1]
GT19 (1): ACGTJS_09525 [XLZ73751.1]
GT25 (3): ACGTJS_12490 [XLZ74303.1]; ACGTJS_12495 [XLZ74304.1]; ACGTJS_12500 [XLZ74305.1]
GT28 (1): ACGTJS_02685 (MurG) [XLZ74933.1]
GT30 (1): ACGTJS_07530 [XLZ73383.1]
GT51 (3): ACGTJS_05855 [XLZ75488.1]; ACGTJS_11490 (MrcB) [XLZ74116.1]; ACGTJS_01660 (MtgA) [XLZ74745.1]
GT52 (1): ACGTJS_08695 [XLZ73598.1]
GT107+GT107 (1): ACGTJS_02095 [XLZ74826.1]
GT119 (3): ACGTJS_03395 (FtsW) [XLZ75060.1]; ACGTJS_09655 [XLZ73776.1]; ACGTJS_07795 (RodA) [XLZ73433.1]
GTnc (3): ACGTJS_08700 [XLZ73599.1]; ACGTJS_03970 [XLZ75157.1]; ACGTJS_08680 (PseG) [XLZ73595.1]
CE11 (1): ACGTJS_02650 (LpxC) [XLZ74926.1]
CBM50 (4): ACGTJS_04360 [XLZ75220.1]; ACGTJS_09190 (LysM) [XLZ73689.1]; ACGTJS_05800 [XLZ75478.1]; ACGTJS_09530 [XLZ73752.1]
CBM50+CBM50 (1): ACGTJS_10670 [XLZ73963.1]